Gut microbiome atlas model msp_0018: Pantothenate and CoA biosynthesis
Organism: Eisenbergiella massiliensis (metagenomic species pangenome msp_0018)
13 reactions.
The model file names no subsystems; reactions are grouped by the subsystem or pathway that their identifiers have in BiGG, VMH, KEGG or MetaCyc, so a group may be only a fragment of its pathway.

- 2 Pyruvate + H+ → CO2 + ALCTT in the cytosol. 2-Acetolactate pyruvate-lyase (carboxylating) (EC 2.2.1.6, 4.1.3.18), no gene assigned.
- NADPH + H+ + ALCTT → NADP + 2,3-Dihydroxy-isovalerate in the cytosol. 2,3-Dihydroxy-3-methylbutanoate:NADP+ oxidoreductase (isomerizing) (EC 1.1.1.86), no gene assigned.
- 2,3-Dihydroxy-isovalerate → H2O + 3-Methyl-2-oxobutanoate in the cytosol. 2,3-Dihydroxy-3-methylbutanoate hydro-lyase (EC 4.2.1.9), no gene assigned.
- NADPH + H+ + 2-Dehydropantoate → NADP + Pantoate in the cytosol. (R)-Pantoate:NADP+ 2-oxidoreductase (EC 1.1.1.169), no gene assigned.
- ATP + Pantetheine → ADP + Phosphopantetheine in the cytosol. ATP:pantothenate 4'-phosphotransferase (EC 2.7.1.33, 2.7.1.34), no gene assigned.
- ATP + Phosphopantetheine ⇌ PPi + Dephospho-CoA in the cytosol. ATP:pantetheine-4'-phosphate adenylyltransferase (EC 2.7.7.3), no gene assigned.
- ATP + Dephospho-CoA → ADP + CoA in the cytosol. ATP:dephospho-CoA 3'-phosphotransferase (EC 2.7.1.24), no gene assigned.
- H2O + Dephospho-CoA → AMP + Phosphopantetheine in the cytosol. Dephospho-CoA nucleotidohydrolase (EC 3.6.1.9), no gene assigned.
- ATP + N-Pantothenoylcysteine ⇌ ADP + (R)-4'-Phosphopantothenoyl-L-cysteine in the cytosol. ATP:pantothenate 4'-phosphotransferase (EC 2.7.1.33), no gene assigned.
- H+ + (R)-4'-Phosphopantothenoyl-L-cysteine → CO2 + Phosphopantetheine in the cytosol. N-[(R)-4'-Phosphopantothenoyl]-L-cysteine carboxy-lyase (EC 4.1.1.36), no gene assigned.
- CoA + apo-ACP → Adenosine 3-5-bisphosphate + ACP in the cytosol. CoA:apo-[acyl-carrier-protein] pantetheinephosphotransferase (EC 2.7.8.7), no gene assigned.
- ATP + PAN → ADP + 4-phosphopantothenate in the cytosol. ATP:pantothenate 4'-phosphotransferase (EC 2.7.1.33), no gene assigned.
- CTP + L-Cysteine + 4-phosphopantothenate → PPi + CMP + (R)-4'-Phosphopantothenoyl-L-cysteine in the cytosol. phosphopantothenate-cysteine ligase (EC 6.3.2.5), no gene assigned.